Ubiquinone biosynthesis in Sphingomonas chungangi

Class: Cofactor biosynthesis. Proteins placed by automatic annotation (unreviewed entries).

Member: 4-hydroxybenzoate polyprenyltransferase (EC 2.5.1.39). Genes: ubiA (HZF05_21070, A0A838LD51)
  all-trans-octaprenyl diphosphate + 4-hydroxybenzoate = 4-hydroxy-3-(all-trans-octaprenyl)benzoate + diphosphate [RHEA:27782]
Member: 2-methoxy-6-polyprenyl-1,4-benzoquinol methylase (EC 2.1.1.201); demethylmenaquinone methyltransferase (EC 2.1.1.163). Genes: ubiE (HZF05_20360, A0A838LAK6)
  a 2-methoxy-6-(all-trans-polyprenyl)benzene-1,4-diol + S-adenosyl-L-methionine = a 5-methoxy-2-methyl-3-(all-trans-polyprenyl)benzene-1,4-diol + S-adenosyl-L-homocysteine + H(+) [RHEA:28286]
  a 2-demethylmenaquinol + S-adenosyl-L-methionine = a menaquinol + S-adenosyl-L-homocysteine + H(+) [RHEA:42640]
Member: 3-demethylubiquinol 3-O-methyltransferase (EC 2.1.1.64); 2-polyprenyl-6-hydroxyphenol methylase (EC 2.1.1.222). Genes: ubiG (HZF05_21040, A0A838LAY5)
  a 3-demethylubiquinol + S-adenosyl-L-methionine = a ubiquinol + S-adenosyl-L-homocysteine + H(+) [RHEA:44380]
  a 3-(all-trans-polyprenyl)benzene-1,2-diol + S-adenosyl-L-methionine = a 2-methoxy-6-(all-trans-polyprenyl)phenol + S-adenosyl-L-homocysteine + H(+) [RHEA:31411]
Member: 3-demethoxyubiquinol 3-hydroxylase (EC 1.14.99.60). Genes: coq7 (HZF05_01845, A0A838L339)
  a 5-methoxy-2-methyl-3-(all-trans-polyprenyl)benzene-1,4-diol + AH2 + O2 = a 3-demethylubiquinol + A + H2O [RHEA:50908]
Other members. Genes: HZF05_15600 (A0A838L9M6), ubiB (HZF05_20365, A0A838LB55)
